Protein biosynthesis > organelle translation machineries > translation initiation
Ostreococcus lucimarinus, MapMan bin assignment (Mercator4 X4, Ensembl Plants 39)

Identifier: 17.6.3
Parent bin: Protein biosynthesis > organelle translation machineries
Child terms with annotated genes: Protein biosynthesis > organelle translation machineries > translation initiation > methionyl-tRNA formyltransferase (1); Protein biosynthesis > organelle translation machineries > translation initiation > IF-2 initiation factor (2); Protein biosynthesis > organelle translation machineries > translation initiation > IF-3 initiation factor (2)

Protein biosynthesis > organelle translation machineries > translation initiation > methionyl-tRNA formyltransferase (1):
- OSTLU_43843 (hypothetical protein)

Protein biosynthesis > organelle translation machineries > translation initiation > IF-2 initiation factor (2):
- CIF2 (chloroplast translation initiation factor 2)
- MIF2 (mitochondrial translation initiation factor 2)

Protein biosynthesis > organelle translation machineries > translation initiation > IF-3 initiation factor (2):
OSTLU_94783, OSTLU_34503
